Pathway: Viral life cycle - HIV-1 - Aedes albopictus (Asian tiger mosquito)
KEGG pathway aalb03250
Organism: Aedes albopictus (Asian tiger mosquito) (Eukaryotes > Animals > Insects > Diptera)
Genes are placed on KEGG's reference pathway by orthology. The organism may not use every step.
Class: Genetic Information Processing > Information processing in viruses

Interactions and regulation (reference wiring, genes placed by orthology)
- Key: -> activation, -| inhibition, => induced expression, =| repressed expression, --- binding, -+- dissociation, ..> indirect effect, -/- lost interaction, ... state change.
- Hrs/109433100 [HGS]/115256675 [HGS] --- 109402595 [TSG101]
- Tnpo-SR/115261464 [TRPO3] --- Cpsf6
- Cpsf6 --- Tnpo-SR/115261464 [TRPO3]
- Ran/109409292 [RAN] --- emb
- Cdk9/109622778 [CDK9] phosphorylates Nelf-A group (Nelf-A, NELF-B, Nelf-E, 109433007 [TH1L], 115255771 [TH1L]) and spt4 group (spt4, Spt5, 109419721 [SUPT4H1], 109424312 [SUPT5H])

Genes
- fal (109418134): deoxynucleoside triphosphate triphosphohydrolase SAMHD1 [K22544; EC 3.1.5.-]
- 109399954: putative peptidyl-prolyl cis-trans isomerase dodo [K09578; EC 5.2.1.8]
- Snr1 (109411514): SWI/SNF-related matrix-associated actin-dependent regulator of chromatin subfamily [K11648]
- Cpsf6 (109431672): cleavage and polyadenylation specificity factor subunit CG7185 isoform X1 [K14398]
- Tnpo-SR (109429094): transportin-3 isoform X1 [K15436]
- 115261464: transportin-3-like isoform X1 [K15436]
- Nup358 (109622057): LOW QUALITY PROTEIN: E3 SUMO-protein ligase RanBP2 [K12172; EC 2.3.2.-]
- 109397699: LOW QUALITY PROTEIN: nuclear pore complex protein Nup153-like [K14296]
- 109432974: nuclear pore complex protein Nup153-like isoform X1 [K14296]
- nej (109428415): CREB-binding protein isoform X1 [K04498; EC 2.3.1.48]
- Gcn5 (109411614): histone acetyltransferase KAT2A-like [K06062; EC 2.3.1.48]
- 109427247: histone acetyltransferase KAT2A-like [K06062; EC 2.3.1.48]
- 115253572: histone acetyltransferase KAT2A-like [K06062; EC 2.3.1.48]
- Cdk9 (109417667): cyclin-dependent kinase 9 [K02211; EC 2.7.11.22, 2.7.11.23]
- 109622778: cyclin-dependent kinase 9-like [K02211; EC 2.7.11.22, 2.7.11.23]
- 109414875: LOW QUALITY PROTEIN: cyclin-T-like [K15188]
- CycT (115270152): LOW QUALITY PROTEIN: cyclin-T-like [K15188]
- Su(Tpl) (109408615): RNA polymerase II elongation factor ELL2-like isoform X1 [K15183]
- 109421903: RNA polymerase II elongation factor ELL2-like isoform X1 [K15183]
- ear (109413666): protein AF-9 [K15187]
- Nelf-A (109432139): LOW QUALITY PROTEIN: negative elongation factor [K15179]
- 109428517: negative elongation factor
- 109430094: LOW QUALITY PROTEIN: negative elongation factor
- NELF-B (115260966): negative elongation factor B-like [K15180]
- 109433007: negative elongation factor D-like [K15181]
- 115255771: LOW QUALITY PROTEIN: negative elongation factor D-like [K15181]
- Nelf-E (109414219): negative elongation factor E-like [K15182]
- spt4 (109398638): transcription elongation factor SPT4-like [K15171]
- 109419721: transcription elongation factor SPT4-like [K15171]
- 109424312: transcription elongation factor SPT5-like [K15172]
- Spt5 (115253500): LOW QUALITY PROTEIN: transcription elongation factor SPT5-like [K15172]
- emb (109401363): exportin-1-like [K14290]
- 109409292: GTP-binding nuclear protein Ran [K07936]
- Ran (109621276): GTP-binding nuclear protein Ran [K07936]
- Hrs (109411282): hepatocyte growth factor-regulated tyrosine kinase substrate-like isoform X1 [K12182]
- 109433100: hepatocyte growth factor-regulated tyrosine kinase substrate-like isoform X1 [K12182]
- 115256675: hepatocyte growth factor-regulated tyrosine kinase substrate-like isoform X1 [K12182]
- 109402595: tumor susceptibility gene 101 protein [K12183]
- Vps20 (109408666): charged multivesicular body protein 6 [K12195]
- 109426665: charged multivesicular body protein 4b [K12194]
- shrb (115265270): charged multivesicular body protein 4b-like [K12194]
- ALiX (115266621): programmed cell death 6-interacting protein-like [K12200]
- Vps4 (109416543): vacuolar protein sorting-associated protein 4B-like [K12196]
- 109416561: vacuolar protein sorting-associated protein 4B-like [K12196]
